Trehalose biosynthesis in Citrobacter koseri ATCC BAA-895

Class: Glycan biosynthesis. Proteins placed by automatic annotation (unreviewed entries).

Member: trehalose-phosphatase (EC 3.1.3.12). Genes: CKO_01053 (A8AFD3)
  alpha,alpha-trehalose 6-phosphate + H2O = alpha,alpha-trehalose + phosphate [RHEA:23420]
